Isopentenyl diphosphate biosynthesis via DXP pathway in Hespellia stercorisuis DSM 15480

Class: Isoprenoid biosynthesis. Proteins placed by automatic annotation (unreviewed entries).

Sub-pathway: isopentenyl diphosphate from 1-deoxy-D-xylulose 5-phosphate
Step 1 of 6: 1-deoxy-D-xylulose-5-phosphate reductoisomerase (EC 1.1.1.267). Genes: dxr (SAMN02745243_00151, A0A1M6HUF7)
  2-C-methyl-D-erythritol 4-phosphate + NADP(+) = 1-deoxy-D-xylulose 5-phosphate + NADPH + H(+) [RHEA:13717]
Step 2 of 6: 2-C-methyl-D-erythritol 4-phosphate cytidylyltransferase (EC 2.7.7.60). Genes: ispD (SAMN02745243_03540, A0A1M6UL52)
  2-C-methyl-D-erythritol 4-phosphate + CTP + H(+) = 4-CDP-2-C-methyl-D-erythritol + diphosphate [RHEA:13429]
Step 3 of 6: 4-(cytidine 5'-diphospho)-2-C-methyl-D-erythritol kinase (EC 2.7.1.148). Genes: ispE (SAMN02745243_02458, A0A1M6QLU8)
  4-CDP-2-C-methyl-D-erythritol + ATP = 4-CDP-2-C-methyl-D-erythritol 2-phosphate + ADP + H(+) [RHEA:18437]
Step 4 of 6: 2-C-methyl-D-erythritol 2,4-cyclodiphosphate synthase (EC 4.6.1.12). Genes: ispF (SAMN02745243_02104, A0A1M6PFH8)
  4-CDP-2-C-methyl-D-erythritol 2-phosphate = 2-C-methyl-D-erythritol 2,4-cyclic diphosphate + CMP [RHEA:23864]
Step 5 of 6: (E)-4-hydroxy-3-methylbut-2-enyl-diphosphate synthase (flavodoxin) (EC 1.17.7.3). Genes: ispG (SAMN02745243_00170, A0A1M6HVN9)
  (2E)-4-hydroxy-3-methylbut-2-enyl diphosphate + oxidized [flavodoxin] + H2O + 2 H(+) = 2-C-methyl-D-erythritol 2,4-cyclic diphosphate + reduced [flavodoxin] [RHEA:43604]
Step 6 of 6: 4-hydroxy-3-methylbut-2-enyl diphosphate reductase (EC 1.17.7.4). Genes: ispH (SAMN02745243_00031, A0A1M6HIA4)
  isopentenyl diphosphate + 2 oxidized [2Fe-2S]-[ferredoxin] + H2O = (2E)-4-hydroxy-3-methylbut-2-enyl diphosphate + 2 reduced [2Fe-2S]-[ferredoxin] + 2 H(+) [RHEA:24488]
  dimethylallyl diphosphate + 2 oxidized [2Fe-2S]-[ferredoxin] + H2O = (2E)-4-hydroxy-3-methylbut-2-enyl diphosphate + 2 reduced [2Fe-2S]-[ferredoxin] + 2 H(+) [RHEA:24825]
